Pathway: Viral life cycle - HIV-1 - Apis dorsata (giant honeybee)
KEGG pathway adr03250
Organism: Apis dorsata (giant honeybee) (Eukaryotes > Animals > Insects > Hymenoptera)
Derived from the reference map by orthology, which does not show that the pathway is active here.
Only part of this genome's gene assignments is listed here.
Class: Genetic Information Processing > Information processing in viruses

Interactions and regulation (reference wiring, genes placed by orthology)
- Hrs binds TSG101.
- Tnpo-SR binds Cpsf6.
- Cpsf6 binds Tnpo-SR.
- Ran binds emb.
- Cdk9 phosphorylates Nelf-A/NELF-B/TH1 and spt4/Spt5.

Genes
- 102675086: furin [K01349; EC 3.4.21.75]
- Cdk9 (102674765): cyclin-dependent kinase 9 [K02211; EC 2.7.11.22, 2.7.11.23]
- 102675162: E1A/CREB-binding protein [K04498; EC 2.3.1.48]
- KAT2A (102673700): histone acetyltransferase [K06062; EC 2.3.1.48]
- Ran (102681873): GTP-binding nuclear protein Ran [K07936]
- 102671639: peptidyl-prolyl cis-trans isomerase NIMA-interacting 1 [K09578; EC 5.2.1.8]
- Snr1 (102681988): SWI/SNF-related matrix-associated actin-dependent regulator of chromatin subfamily B member 1 [K11648]
- 102677766: E3 SUMO-protein ligase RanBP2 [K12172; EC 2.3.2.-]
- Hrs (102674994): hepatocyte growth factor-regulated tyrosine kinase substrate [K12182]
- TSG101 (102673203): ESCRT-I complex subunit TSG101 [K12183]
- shrb (102676330): charged multivesicular body protein 4A/B [K12194]
- Vps20 (102674487): charged multivesicular body protein 6 [K12195]
- Vps4 (102673855): vacuolar protein-sorting-associated protein 4 [K12196]
- ALiX (102673922): programmed cell death 6-interacting protein [K12200]
- emb (102681181): exportin-1 [K14290]
- 102680613: nuclear pore complex protein Nup153 [K14296]
- Cpsf6 (102680587): cleavage and polyadenylation specificity factor subunit 6/7 [K14398]
- spt4 (102678148): transcription elongation factor SPT4 [K15171]
- Spt5 (102677525): transcription elongation factor SPT5 [K15172]
- Nelf-A (102673757): negative elongation factor A [K15179]
- NELF-B (102681641): negative elongation factor B [K15180]
- TH1 (102672981): negative elongation factor C/D [K15181]
- Su(Tpl) (102678660): RNA polymerase II elongation factor ELL [K15183]
- ear (102670737): YEATS domain-containing protein 1/3 [K15187]
- 102678753: cyclin T [K15188]
- Tnpo-SR (102681216): transportin-3 [K15436]
- BicD (102672929): protein bicaudal D [K18739]
- Jasper (102677130): PC4 and SFRS1-interacting protein [K25057]
